Stenotrophomonas sp. T8

Carbohydrate-active enzymes of this genome, by CAZy family (locus or protein name [GenBank protein]).
Taxonomy ID: 3446365
Lineage: cellular organisms; Bacteria; Pseudomonadati; Pseudomonadota; Gammaproteobacteria; Lysobacterales; Lysobacteraceae; Stenotrophomonas; unclassified Stenotrophomonas
Glycoside Hydrolases (GH) in 46 proteins; GlycosylTransferases (GT) in 35 proteins; Carbohydrate Esterases (CE) in 7 proteins; Auxiliary Activitys (AA) in 2 proteins; Carbohydrate-Binding Modules (CBM) in 17 proteins

GH2
  ACSDHM_07820 [XYL99181.1]
GH3
  ACSDHM_00215 [XYL97759.1]
  ACSDHM_00215 [XYL97759.1]
  ACSDHM_09260 [XYL99456.1]
  ACSDHM_09260 [XYL99456.1]
  ACSDHM_09285 [XYL99461.1]
  ACSDHM_09285 [XYL99461.1]
  ACSDHM_10755 [XYL95909.1]
  ACSDHM_13460 (NagZ) [XYL96402.1]
GH13
  ACSDHM_09580 [XYL99514.1]
  ACSDHM_03745 [XYL98422.1]
  ACSDHM_10075 (TreY) [XYL99608.1]
  ACSDHM_03770 [XYL98427.1]
GH15
  ACSDHM_14390 [XYL96585.1]
GH18
  ACSDHM_12680 [XYL96257.1]
  ACSDHM_12680 [XYL96257.1]
GH19
  ACSDHM_11525 (fragment) [XYL96043.1]
  ACSDHM_06865 [XYL98997.1]
  ACSDHM_06865 [XYL98997.1]
  ACSDHM_11100 [XYL95966.1]
  ACSDHM_11100 [XYL95966.1]
GH20
  ACSDHM_15670 [XYL96828.1]
GH23
  ACSDHM_05475 [XYL99698.1]
  ACSDHM_00595 [XYL97831.1]
  ACSDHM_15590 [XYL96812.1]
GH23+CBM50
  ACSDHM_02995 [XYL98282.1]
  ACSDHM_12945 [XYL96306.1]
GH24
  ACSDHM_02735 [XYL98235.1]
GH31+CBM32+CBM51
  ACSDHM_17800 [XYL99781.1]
  ACSDHM_17800 [XYL99781.1]
GH43
  ACSDHM_09250 [XYL99454.1]
  ACSDHM_09250 [XYL99454.1]
GH43+CBM91
  ACSDHM_09265 [XYL99457.1]
  ACSDHM_09265 [XYL99457.1]
GH67
  ACSDHM_09275 [XYL99459.1]
GH73
  ACSDHM_08365 (FlgJ) [XYL99284.1]
GH77
  ACSDHM_10080 [XYL99609.1]
  ACSDHM_10080 [XYL99609.1]
GH92
  ACSDHM_09835 [XYL99561.1]
  ACSDHM_07795 [XYL99176.1]
  ACSDHM_07795 [XYL99176.1]
  ACSDHM_15320 [XYL96766.1]
GH97
  ACSDHM_03755 [XYL98424.1]
GH102
  ACSDHM_19540 (MltA) [XYL97554.1]
GH103
  ACSDHM_18785 [XYL97408.1]
  ACSDHM_15775 (MltB) [XYL96849.1]
GH104
  ACSDHM_16465 [XYL96984.1]
GH109
  ACSDHM_17790 [XYL97231.1]
  ACSDHM_17790 [XYL97231.1]
GH144
  ACSDHM_12075 [XYL96148.1]
GH186
  ACSDHM_19215 [XYL97492.1]
  ACSDHM_19215 [XYL97492.1]
GHnc
  ACSDHM_17730 [XYL97220.1]
  ACSDHM_11195 [XYL95981.1]
GT1
  ACSDHM_18515 [XYL97365.1]
GT2
  ACSDHM_16185 (MdoH) [XYL96930.1]
  ACSDHM_09160 [XYL99436.1]
  ACSDHM_18365 [XYL97338.1]
  ACSDHM_16690 [XYL97025.1]
  ACSDHM_18565 [XYL97375.1]
  ACSDHM_18565 [XYL97375.1]
  ACSDHM_01035 [XYL97916.1]
  ACSDHM_01035 [XYL97916.1]
  ACSDHM_12240 (PgaC) [XYL96178.1]
  ACSDHM_01300 [XYL97968.1]
  ACSDHM_13900 [XYL96488.1]
GT2+GT4
  ACSDHM_01020 [XYL97913.1]
  ACSDHM_01020 [XYL97913.1]
GT2+GTnc
  ACSDHM_14090 [XYL96526.1]
  ACSDHM_14090 [XYL96526.1]
GT4
  ACSDHM_15310 [XYL96764.1]
  ACSDHM_12825 [XYL96282.1]
  ACSDHM_12825 [XYL96282.1]
  ACSDHM_02550 [XYL98204.1]
GT5
  ACSDHM_10095 (GlgA) [XYL99612.1]
GT9
  ACSDHM_03035 [XYL98289.1]
GT19
  ACSDHM_04940 (LpxB) [XYL99694.1]
GT20
  ACSDHM_14395 (OtsA) [XYL96586.1]
GT28
  ACSDHM_01540 (MurG) [XYL98015.1]
GT30
  ACSDHM_15290 (WaaA) [XYL96760.1]
GT41
  ACSDHM_02050 [XYL98111.1]
  ACSDHM_02050 [XYL98111.1]
GT51
  ACSDHM_13905 (MtgA) [XYL96489.1]
  ACSDHM_14795 [XYL96665.1]
  ACSDHM_14085 (MrcB) [XYL96525.1]
  ACSDHM_13725 (PbpC) [XYL96454.1]
GT119
  ACSDHM_01535 (FtsW) [XYL98014.1]
  ACSDHM_01535 (FtsW) [XYL98014.1]
  ACSDHM_15785 (RodA) [XYL96851.1]
  ACSDHM_15790 (RodA) [XYL96852.1]
GT121
  ACSDHM_16695 [XYL99772.1]
  ACSDHM_15305 [XYL96763.1]
GTnc
  ACSDHM_01295 [XYL97967.1]
  ACSDHM_01345 [XYL97977.1]
CE4
  ACSDHM_15415 (fragment) [XYL96780.1]
CE4+GHnc
  ACSDHM_12235 (PgaB) [XYL96177.1]
CE9
  ACSDHM_17825 (NagA) [XYL97236.1]
  ACSDHM_17825 (NagA) [XYL97236.1]
  ACSDHM_15640 (NagA) [XYL96822.1]
CE11
  ACSDHM_01570 (LpxC) [XYL98020.1]
CE14
  ACSDHM_09170 [XYL99438.1]
CE20
  ACSDHM_09270 [XYL99458.1]
AA10+CBM73
  ACSDHM_18170 [XYL97302.1]
  ACSDHM_18175 [XYL97303.1]
CBM12+GH18
  ACSDHM_01210 [XYL97951.1]
CBM32
  ACSDHM_12055 [XYL96144.1]
  ACSDHM_12055 [XYL96144.1]
  ACSDHM_07500 [XYL99120.1]
CBM48+GH13
  ACSDHM_10065 (GlgX) [XYL99606.1]
  ACSDHM_10085 (TreZ) [XYL99610.1]
CBM50
  ACSDHM_06215 [XYL98880.1]
  ACSDHM_17140 [XYL97111.1]
  ACSDHM_13210 [XYL99750.1]
  ACSDHM_16720 [XYL97030.1]
CBMnc+GH13
  ACSDHM_10090 [XYL99611.1]